EMBL GEMs Kroppenstedtia eburnea DSM 45196: Fatty acid activation
Organism: Kroppenstedtia eburnea DSM 45196
4 reactions and 6 genes.
The model file names no subsystems; reactions are grouped by the subsystem or pathway that their identifiers have in BiGG, VMH, KEGG or MetaCyc, so a group may be only a fragment of its pathway.

1. Fatty acid  CoA ligase  hexadecanoate (FACOAL160), EC 6.2.1.3
   ATP + CoA + Hexadecanoate (n-C16:0) → AMP + Palmitoyl-CoA (n-C16:0CoA) + Diphosphate  (cytosol)
   Genes: WP_009711102.1 or WP_076524254.1 or WP_076524746.1 or WP_076526047.1 or WP_076526249.1 or WP_084189758.1

2. Fatty acid  CoA ligase  hexadecenoate (FACOAL161)
   ATP + CoA + Hexadecenoate (n-C16:1) → AMP + Hexadecenoyl-CoA (n-C16:1CoA) + Diphosphate  (cytosol)
   Genes: WP_076524746.1 or WP_076526047.1 or WP_076526249.1

3. Fatty acid  CoA ligase  octadecanoate (FACOAL180), EC 6.2.1.3
   ATP + CoA + Octadecanoate (n-C18:0) → AMP + Diphosphate + Stearoyl-CoA (n-C18:0CoA)  (cytosol)
   Genes: WP_009711102.1

4. Fatty acid  CoA ligase  octadecenoate (FACOAL181)
   ATP + CoA + Octadecenoate (n-C18:1) → AMP + Octadecenoyl-CoA (n-C18:1CoA) + Diphosphate  (cytosol)
   Genes: WP_076524746.1 or WP_076526047.1 or WP_076526249.1

Genes: WP_009711102.1, WP_076524254.1, WP_076524746.1, WP_076526047.1, WP_076526249.1, WP_084189758.1